MLLT6
Organism: Homo sapiens
Evidence: text mining, prediction, high-throughput screens or automatic expansion of pathway diagrams; not curated as such by hand
Identifier: P55198
Protein name: Protein AF-17

Text-mined or predicted regulation:
Transcription factors without a cited paper, each regulates transcription of MLLT6: CTCF, EGR1, ESR1, ETS1, FOS, HNF4A, PRDM14, STAT1, TFAP2C [PAZAR, DoRothEA confidence D]; E2F6, SP4 [ReMap, DoRothEA confidence D]; EP300, TCF4 [ENCODE-proximal]